Organism: Marinococcus halophilus. Proteins placed by automatic annotation (unreviewed entries).

Member: acyl phosphate:glycerol-3-phosphate acyltransferase (EC 2.3.1.275). Genes: plsY (MHA01_08150, A0A510Y3J7)
  an acyl phosphate + sn-glycerol 3-phosphate = a 1-acyl-sn-glycero-3-phosphate + phosphate [RHEA:34075]
Member: phosphate acyltransferase (EC 2.3.1.274). Genes: plsX (MHA01_02620, A0A510Y473)
  a fatty acyl-[ACP] + phosphate = an acyl phosphate + holo-[ACP] [RHEA:42292]

Pathway: phospholipid metabolism (lipid metabolism) in Marinococcus halophilus.
